Organism: Glycine max
Source: MapMan bin assignment (MapMan store resource 533)

Genes assigned to this bin (10):
LOC100527788, LOC100797471, LOC102670287, glyma.13g282800, LOC100801534, LOC100804813, LOC102667982, LOC100801080, LOC100779060, LOC121174978

MapMan bin: RNA biosynthesis > transcriptional regulation > transcriptional repression > transcriptional repressor (TIE/SPL)
Identifier: 15.5.51.4
Parent bin: RNA biosynthesis > transcriptional regulation > transcriptional repression
